Organism: Carica papaya
Source: MapMan bin assignment (PLAZA 5.0)

Genes assigned to this bin (1):
- Cpa.g.sc44.12

MapMan bin: Photosynthesis > photophosphorylation > cyclic electron flow > PGR5-PGRL1 complex > component PGR5
Identifier: 1.1.6.1.1
Parent bin: Photosynthesis > photophosphorylation > cyclic electron flow > PGR5-PGRL1 complex
